Pathway: Quorum sensing - Borrelia miyamotoi CT14D4
KEGG pathway bmiy02024
Organism: Borrelia miyamotoi CT14D4 (Prokaryotes > Bacteria > Spirochaetota > Borrelia)
Genes are placed on KEGG's reference pathway by orthology. The organism may not use every step.
Class: Cellular Processes > Cellular community - prokaryotes

Quorum sensing (QS) is a regulatory system that allows bacteria to share information about cell density and adjust gene expression accordingly. All QS bacteria produce and release chemical signal molecules called autoinducers (AIs) that increase in concentration as a function of cell density. The most commonly studied AIs belong to one of the following three categories: acylated homoserine lactones, also referred to as AI-1, used by Gram-negative bacteria; peptide signals, used by Gram-positive bacteria; and AI-2, used by both Gram-negative and Gram-positive bacteria. QS can be divided into at least 4 steps: production of AIs by the bacterial cell; release of AIs, either actively or passively, into the surrounding environment; recognition of AIs by specific receptors; and leading to changes in gene regulation once they exceed a threshold concentration. The processes controlled by QS include virulence, competence, conjugation, antibiotic production, motility, sporulation, and biofilm formation.

Interactions and regulation (reference wiring, genes placed by orthology)
RJ61_01815 [luxS] is linked to R-THMF (relation type not given).

Genes
RJ61_01815: S-ribosylhomocysteinase [K07173; EC 4.4.1.21]
RJ61_00670: long-chain fatty acid--CoA ligase [K01897; EC 6.2.1.3]
RJ61_02885: long-chain fatty acid--CoA ligase [K01897; EC 6.2.1.3]
RJ61_01600: ABC transporter substrate-binding protein [K15580]
RJ61_01605: ABC transporter substrate-binding protein [K15580]
RJ61_01610: ABC transporter [K15581]
RJ61_01615: peptide ABC transporter permease [K15582]
RJ61_01620: peptide ABC transporter ATPase [K15583]
RJ61_01625: peptide ABC transporter ATPase [K10823]
RJ61_03695: peptide ABC transporter permease [K02033]
RJ61_03690: peptide ABC transporter permease [K02034]
RJ61_02150: insertase [K03217]
RJ61_01895: preprotein translocase subunit SecE [K03073]
RJ61_00255: preprotein translocase subunit SecG [K03075]
RJ61_02455: preprotein translocase subunit SecY [K03076]
RJ61_03190: membrane protein [K03210]
secA (RJ61_00740): preprotein translocase subunit SecA [K03070; EC 7.4.2.8]
RJ61_00365: cell division protein FtsY [K03110]
RJ61_03405: signal recognition particle [K03106; EC 3.6.5.4]
